Protein biosynthesis > ribosome biogenesis > large ribosomal subunit (LSU) > LSU proteome > component eL14
Glycine max, MapMan bin assignment (MapMan store resource 533)

Identifier: 17.1.2.1.13
Parent bin: Protein biosynthesis > ribosome biogenesis > large ribosomal subunit (LSU) > LSU proteome

Genes assigned to this bin (9):
- glyma.14g138900
- glyma.16g080300
- LOC100306120 (uncharacterized LOC100306120)
- glyma.09g110800
- LOC100808592 (probable 60S ribosomal protein L14)
- glyma.03g049900
- glyma.06g038800
- LOC100499889 (uncharacterized LOC100499889)
- LOC100817659 (probable 60S ribosomal protein L14)
